Organism: Triticum aestivum
Source: MapMan bin assignment (PLAZA 5.0)

Biosynthesis (12):
- TraesCS1D03G0587700
- LOC123187424 (2-dehydro-3-deoxyphosphooctonate aldolase)
- LOC123051502 (2-dehydro-3-deoxyphosphooctonate aldolase)
- LOC123183071 (3-deoxy-manno-octulosonate cytidylyltransferase)
- LOC123054182 (uncharacterized LOC123054182)
- LOC123130911 (UDP-D-xylose:L-fucose alpha-1,3-D-xylosyltransferase MGP4)
- LOC123145599 (3-deoxy-manno-octulosonate cytidylyltransferase)
- LOC123068029 (3-deoxy-manno-octulosonate cytidylyltransferase)
- LOC123143902 (probable arabinose 5-phosphate isomerase)
- LOC123136395 (probable arabinose 5-phosphate isomerase)
- LOC123132346 (probable arabinose 5-phosphate isomerase)
- LOC123043626 (2-dehydro-3-deoxyphosphooctonate aldolase)

MapMan bin: Cell wall organisation > pectin > rhamnogalacturonan II
Identifier: 21.3.3
Parent bin: Cell wall organisation > pectin
Child terms with annotated genes: Cell wall organisation > pectin > rhamnogalacturonan II > biosynthesis (12)
